Pathway: Pyrimidine metabolism - Thiomicrolovo immobilis
KEGG pathway timm00240
Organism: Thiomicrolovo immobilis (Prokaryotes > Bacteria > Campylobacterota > Thiomicrolovo)
Projected from a reference pathway through KEGG orthologs, so not all of it need apply to this organism.
Only part of this genome's gene assignments is listed here.
Class: Metabolism > Nucleotide metabolism

[Pyrimidine ribonucleotide biosynthesis, UMP => UDP/UTP,CDP/CTP (module M00052, complete in this genome)]
(1) UMP <=> UDP. ATP + UMP <=> ADP + UDP (R00158, EC 2.7.4.22). Catalysed by uridylate kinase: pyrH (WCX72_10515).
(2) UDP <=> UTP. ATP + UDP <=> ADP + UTP (R00156, EC 2.7.4.6). Catalysed by nucleoside-diphosphate kinase: ndk (WCX72_03045).
(3) UTP => CTP. ATP + UTP + Ammonia <=> ADP + Orthophosphate + CTP (R00571, EC 6.3.4.2). Catalysed by CTP synthase: WCX72_12550. Alternatively: ATP + UTP + L-Glutamine + H2O <=> ADP + Orthophosphate + CTP + L-Glutamate (R00573, EC 6.3.4.2). Catalysed by CTP synthase: WCX72_12550.
(4) CTP <=> CDP. ATP + CDP <=> ADP + CTP (R00570, EC 2.7.4.6). Catalysed by nucleoside-diphosphate kinase: ndk.

[Further reactions]
L-Glutamine => Carbamoyl phosphate. 2 ATP + L-Glutamine + HCO3- + H2O <=> 2 ADP + Orthophosphate + L-Glutamate + Carbamoyl phosphate (R00575, EC 6.3.5.5). Catalysed by carbamoyl-phosphate synthase large subunit: carB (WCX72_09390); carbamoyl-phosphate synthase small subunit: carA (WCX72_00900).
N-Carbamoyl-L-aspartate <=> (S)-Dihydroorotate. (S)-Dihydroorotate + H2O <=> N-Carbamoyl-L-aspartate (R01993, EC 3.5.2.3). Catalysed by dihydroorotase: WCX72_06915.
Orotate + 5-Phospho-alpha-D-ribose 1-diphosphate <=> Orotidine 5'-phosphate. Orotidine 5'-phosphate + Diphosphate <=> Orotate + 5-Phospho-alpha-D-ribose 1-diphosphate (R01870, EC 2.4.2.10). Catalysed by orotate phosphoribosyltransferase: pyrE (WCX72_12745).
Orotidine 5'-phosphate => UMP. Orotidine 5'-phosphate <=> UMP + CO2 (R00965, EC 4.1.1.23). Catalysed by orotidine-5'-phosphate decarboxylase: pyrF (WCX72_08925).
dUDP <=> dUTP. ATP + dUDP <=> ADP + dUTP (R02331, EC 2.7.4.6). Catalysed by nucleoside-diphosphate kinase: ndk.
dTMP => dTDP. ATP + dTMP <=> ADP + dTDP (R02094, EC 2.7.4.9). Catalysed by dTMP kinase: tmk (WCX72_04965).
dTDP <=> dTTP. ATP + dTDP <=> ADP + dTTP (R02093, EC 2.7.4.6). Catalysed by nucleoside-diphosphate kinase: ndk.
Uracil => UMP. UMP + Diphosphate <=> Uracil + 5-Phospho-alpha-D-ribose 1-diphosphate (R00966, EC 2.4.2.9). Catalysed by uracil phosphoribosyltransferase: upp (WCX72_01790).
UMP => Uridine. UMP + H2O <=> Uridine + Orthophosphate (R00963, EC 3.1.3.5). Catalysed by 5'/3'-nucleotidase: surE (WCX72_10885).
dUMP => dUDP. ATP + dUMP <=> ADP + dUDP (R02098, EC 2.7.4.9). Catalysed by dTMP kinase: tmk.
dUMP => Deoxyuridine. dUMP + H2O <=> Deoxyuridine + Orthophosphate (R02102, EC 3.1.3.5). Catalysed by 5'/3'-nucleotidase: surE.
dTMP => Thymidine. dTMP + H2O <=> Thymidine + Orthophosphate (R01569, EC 3.1.3.5). Catalysed by 5'/3'-nucleotidase: surE.
dTTP => dTMP. dTTP + H2O <=> dTMP + Diphosphate (R11323, EC 3.6.1.-). Catalysed by nucleoside triphosphate pyrophosphatase: maf (WCX72_02055).
UTP => UMP. UTP + H2O <=> UMP + Diphosphate (R00662, EC 3.6.1.-). Catalysed by nucleoside triphosphate pyrophosphatase: maf.
CTP => CMP. CTP + H2O <=> CMP + Diphosphate (R00515, EC 3.6.1.-). Catalysed by nucleoside triphosphate pyrophosphatase: maf.
CMP => Cytidine. CMP + H2O <=> Cytidine + Orthophosphate (R00511, EC 3.1.3.5). Catalysed by 5'/3'-nucleotidase: surE.
dCDP <=> dCTP. ATP + dCDP <=> ADP + dCTP (R02326, EC 2.7.4.6). Catalysed by nucleoside-diphosphate kinase: ndk.
dCMP => Deoxycytidine. dCMP + H2O <=> Deoxycytidine + Orthophosphate (R01664, EC 3.1.3.5). Catalysed by 5'/3'-nucleotidase: surE.
2'-Deoxy-5-hydroxymethylcytidine-5'-diphosphate => 2'-Deoxy-5-hydroxymethylcytidine-5'-triphosphate. 2'-Deoxy-5-hydroxymethylcytidine-5'-diphosphate + ATP <=> 2'-Deoxy-5-hydroxymethylcytidine-5'-triphosphate + ADP (R00139, EC 2.7.4.6). Catalysed by nucleoside-diphosphate kinase: ndk.
dCTP => dUTP. dCTP + H2O <=> dUTP + Ammonia (R02325, EC 3.5.4.13). Catalysed by dCTP deaminase: dcd (WCX72_12430).
3'-UMP => Uridine. 3'-UMP + H2O <=> Uridine + Orthophosphate (R01877, EC 3.1.3.6). Catalysed by 5'/3'-nucleotidase: surE.
3'-CMP => Cytidine. 3'-CMP + H2O <=> Cytidine + Orthophosphate (R02370, EC 3.1.3.6). Catalysed by 5'/3'-nucleotidase: surE.

[Modules complete in this genome]
Pyrimidine ribonucleotide biosynthesis, UMP => UDP/UTP,CDP/CTP (M00052)
